Pathway: Two-component system - Aureibaculum algae
KEGG pathway fbe02020
Organism: Aureibaculum algae (Prokaryotes > Bacteria > Bacteroidota > Aureibaculum)
Derived from the reference map by orthology, which does not show that the pathway is active here.
Class: Environmental Information Processing > Signal transduction

## Interactions and regulation (reference wiring, genes placed by orthology)
- Key: -> activation, -| inhibition, => induced expression, =| repressed expression, --- binding, -+- dissociation, ..> indirect effect, -/- lost interaction, ... state change.
- Orthophosphate is linked to FF125_00575 [phoR]/FF125_12780 [phoR] (relation type not given)
- FF125_00575 [phoR]/FF125_12780 [phoR] -> FF125_00570 [phoB1] (phosphorylation)
- FF125_00570 [phoB1] => FF125_02760 [ALP]/FF125_02975 [ALP]/FF125_04895 [ALP]; FF125_15655 [phoD]

## Genes
- FF125_00575: sensor histidine kinase [K07636; EC 2.7.13.3]
- FF125_12780: HAMP domain-containing histidine kinase [K07636; EC 2.7.13.3]
- FF125_00570: response regulator transcription factor [K07658]
- FF125_02760: alkaline phosphatase [K01077; EC 3.1.3.1]
- FF125_02975: alkaline phosphatase [K01077; EC 3.1.3.1]
- FF125_04895: alkaline phosphatase [K01077; EC 3.1.3.1]
- FF125_15655: alkaline phosphatase family protein [K01113; EC 3.1.3.1]
- FF125_01750: trypsin-like serine protease [K04771; EC 3.4.21.107]
- FF125_07775: efflux RND transporter periplasmic adaptor subunit [K07798]
- FF125_07795: efflux RND transporter permease subunit [K07787]
- FF125_19435: heme A synthase [K02259; EC 1.17.99.9]
- dnaA (FF125_07205): chromosomal replication initiator protein DnaA [K02313]
- FF125_06620: peptidase M15 [K08641; EC 3.4.13.22]
- FF125_01910: HAMP domain-containing histidine kinase [K13532; EC 2.7.13.3]
- FF125_20545: ATP-binding cassette domain-containing protein [K09697; EC 7.2.2.4]
- FF125_20540: ABC transporter permease [K09696]
- FF125_15375: P-II family nitrogen regulator [K04751]
- FF125_19515: glutamine synthetase type III [K01915; EC 6.3.1.2]
- FF125_19520: glutamine synthetase [K01915; EC 6.3.1.2]
- FF125_12310: acetyl-CoA C-acyltransferase [K00626; EC 2.3.1.9]
- rpoN (FF125_01505): RNA polymerase factor sigma-54 [K03092]
- FF125_18605: TRAP transporter substrate-binding protein [K11688]
- FF125_19680: TRAP transporter substrate-binding protein [K11688]
- FF125_18610: TRAP transporter small permease subunit [K11689]
- FF125_19675: TRAP transporter small permease [K11689]
- FF125_18615: TRAP transporter large permease [K11690]
- FF125_19670: TRAP transporter large permease subunit [K11690]
- FF125_10870: glutaminase [K01425; EC 3.5.1.2]
- FF125_04370: carbohydrate-binding protein [K08738]
- FF125_15590: c-type cytochrome [K08738]
- FF125_15595: c-type cytochrome [K08738]
- FF125_21655: hypothetical protein [K08738]
- ccoN (FF125_13655): cytochrome-c oxidase, cbb3-type subunit I [K15862; EC 7.1.1.9]
- FF125_13650: CcoQ/FixQ family Cbb3-type cytochrome c oxidase assembly chaperone [K00407]
- FF125_13645: c-type cytochrome [K00406]
- FF125_09670: cytochrome ubiquinol oxidase subunit I [K00425; EC 7.1.1.7]
- cydB (FF125_09675): cytochrome d ubiquinol oxidase subunit II [K00426; EC 7.1.1.7]
- FF125_01395: TolC family protein [K12340]
- FF125_03050: TolC family protein [K12340]
- FF125_09695: TolC family protein [K12340]
- FF125_10920: TolC family protein [K12340]
- FF125_13300: TolC family protein [K12340]
- FF125_14520: TolC family protein [K12340]
- FF125_21570: TolC family protein [K12340]
- FF125_10285: sugar transporter [K01991]
- FF125_13125: polysaccharide export protein [K01991]
- FF125_07210: low molecular weight phosphotyrosine protein phosphatase [K25307; EC 3.1.3.48]
- FF125_10290: polysaccharide biosynthesis tyrosine autokinase [K16692; EC 2.7.10.3]
- FF125_13130: polysaccharide biosynthesis tyrosine autokinase [K16692; EC 2.7.10.3]
- FF125_10420: UDP-N-acetylglucosamine 2-epimerase (non-hydrolyzing) [K01791; EC 5.1.3.14]
- FF125_04015: glycoside hydrolase [K01179; EC 3.2.1.4]
- FF125_04035: glycoside hydrolase family 5 protein [K01179; EC 3.2.1.4]
- FF125_04090: T9SS type A sorting domain-containing protein [K01179; EC 3.2.1.4]
- FF125_07010: glycoside hydrolase family 9 [K01179; EC 3.2.1.4]
- FF125_19950: glycoside hydrolase family 5 protein [K01179; EC 3.2.1.4]
- FF125_00210: sigma-70 family RNA polymerase sigma factor [K23514]
- FF125_02960: RNA polymerase sigma-70 factor [K23514]
- FF125_02995: sigma-70 family RNA polymerase sigma factor [K23514]
- FF125_00110: DUF4974 domain-containing protein [K07165]
- FF125_00215: DUF4974 domain-containing protein [K07165]
- FF125_02990: FecR family protein [K07165]
- FF125_19705: DUF4974 domain-containing protein [K07165]
